Folate biosynthesis - Piscibacter tructae 9N8
KEGG pathway ptra00790
Organism: Piscibacter tructae 9N8
Projected from a reference pathway through KEGG orthologs, so not all of it need apply to this organism.
Only part of this genome's gene assignments is listed here.
Class: Metabolism > Metabolism of cofactors and vitamins

[Reactions]
GTP => 2,5-Diamino-6-(5-phospho-D-ribosylamino)pyrimidin-4(3H)-one. GTP + 4 H2O <=> Formate + 2,5-Diamino-6-(5-phospho-D-ribosylamino)pyrimidin-4(3H)-one + 2 Orthophosphate (R00425, EC 3.5.4.25). Catalysed by 3,4-dihydroxy 2-butanone 4-phosphate synthase / GTP cyclohydrolase II: F9N8_14050.
7-Carboxy-7-carbaguanine => 7-Cyano-7-carbaguanine. 2 ATP + Ammonia + 7-Carboxy-7-carbaguanine <=> 2 AMP + 2 Diphosphate + 7-Cyano-7-carbaguanine (R09978, EC 6.3.4.20). Catalysed by 7-cyano-7-deazaguanine synthase: queC (F9N8_04240).
Chorismate => 4-Amino-4-deoxychorismate. Chorismate + L-Glutamine <=> 4-Amino-4-deoxychorismate + L-Glutamate (R01716, EC 2.6.1.85). Catalysed by para-aminobenzoate synthetase component II: F9N8_21790; para-aminobenzoate synthetase component I: pabB (F9N8_21800).
